Organism: Pseudoluteimonas lycopersici. Proteins placed by automatic annotation (unreviewed entries).

Sub-pathway: phosphatidylethanolamine from CDP-diacylglycerol
Step 2 of 2: phosphatidylserine decarboxylase (EC 4.1.1.65). Genes: psd (FNZ56_01880, A0A516V2G0)
  a 1,2-diacyl-sn-glycero-3-phospho-L-serine + H(+) = a 1,2-diacyl-sn-glycero-3-phosphoethanolamine + CO2 [RHEA:20828]

Pathway: phosphatidylethanolamine biosynthesis (phospholipid metabolism) in Pseudoluteimonas lycopersici.
